Organism: Advenella kashmirensis W13003. Proteins placed by automatic annotation (unreviewed entries).

Member: acyl phosphate:glycerol-3-phosphate acyltransferase (EC 2.3.1.275). Genes: plsY (W822_14925, V8QRU8)
  an acyl phosphate + sn-glycerol 3-phosphate = a 1-acyl-sn-glycero-3-phosphate + phosphate [RHEA:34075]
Member: phosphate acyltransferase (EC 2.3.1.274). Genes: plsX (W822_12840, V8QNY2)
  a fatty acyl-[ACP] + phosphate = an acyl phosphate + holo-[ACP] [RHEA:42292]

Pathway: phospholipid metabolism (lipid metabolism) in Advenella kashmirensis W13003.
